Target: NRK
Organism: Homo sapiens
Evidence: text mining, prediction, high-throughput screens or automatic expansion of pathway diagrams; not curated as such by hand
Identifier: Q7Z2Y5
Protein name: Nik-related protein kinase

Text-mined or predicted regulation:
1. Transcription factors without a cited paper, each regulates transcription of NRK: CTCF, GATA3, TFAP2C [PAZAR, DoRothEA confidence D]; FOXA1 [JASPAR, PAZAR, DoRothEA confidence C]; GATA2 [HOCOMOCO, PAZAR, DoRothEA confidence C]